UDP-alpha-D-xylose biosynthesis in Stachybotrys elegans

Class: Nucleotide-sugar biosynthesis. Proteins placed by automatic annotation (unreviewed entries).

Sub-pathway: UDP-alpha-D-xylose from UDP-alpha-D-glucuronate
Step 1 of 1: UDP-glucuronate decarboxylase (EC 4.1.1.35). Genes: B0I35DRAFT_77324 (A0A8K0SKB5), B0I35DRAFT_449872 (A0A8K0WT34)
  UDP-alpha-D-glucuronate + H(+) = UDP-alpha-D-xylose + CO2 [RHEA:23916]
